Organism: Rattus norvegicus (translated from human by orthology)
Evidence: text mining, prediction, high-throughput screens or automatic expansion of pathway diagrams; not curated as such by hand

Text-mined or predicted regulation:
Transcription factors without a cited paper, each regulates transcription of [this gene product]: A6JIQ4 [ENCODE-proximal]; Ets1 [PAZAR, DoRothEA confidence D]

Target: Glb1l
Identifier: B1WBS6